CTP biosynthesis via de novo pathway in Dissulfurispira thermophila

Class: Pyrimidine metabolism. Proteins placed by automatic annotation (unreviewed entries).

Sub-pathway: UDP from UMP (UMPK route)
Step 1 of 1: UMP kinase (EC 2.7.4.22). Genes: pyrH (JZK55_19070, A0A7G1H2E6)
  UMP + ATP = UDP + ADP [RHEA:24400]

Sub-pathway: CTP from UDP
Step 2 of 2: CTP synthase (glutamine hydrolyzing) (EC 6.3.4.2). Genes: pyrG (JZK55_23890, A0A7G1H6T3)
  UTP + L-glutamine + ATP + H2O = CTP + L-glutamate + ADP + phosphate + 2 H(+) [RHEA:26426]
  L-glutamine + H2O = L-glutamate + NH4(+) [RHEA:15889]
  UTP + NH4(+) + ATP = CTP + ADP + phosphate + 2 H(+) [RHEA:16597]
